EMBL GEMs Labrenzia alba CECT 5095: Membrane Metabolism
Organism: Labrenzia alba CECT 5095
10 reactions and 1 gene.
The model file names no subsystems; reactions are grouped by the subsystem or pathway that their identifiers have in BiGG, VMH, KEGG or MetaCyc, so a group may be only a fragment of its pathway.

1. FASm220
   3 H+ + (S)-Methylmalonyl-CoA + 2 Nicotinamide adenine dinucleotide phosphate - reduced + Arachidic acid => CO2 + Coenzyme A + H2O + 2 Nicotinamide adenine dinucleotide phosphate + Methyl behenic acid  (cytosol)
   Genes: WP_055120023.1

2. FASm240
   3 H+ + (S)-Methylmalonyl-CoA + 2 Nicotinamide adenine dinucleotide phosphate - reduced + Methyl behenic acid => CO2 + Coenzyme A + H2O + 2 Nicotinamide adenine dinucleotide phosphate + Dimethyl lignoceric acid  (cytosol)
   Genes: WP_055120023.1

3. FASm260
   3 H+ + (S)-Methylmalonyl-CoA + 2 Nicotinamide adenine dinucleotide phosphate - reduced + Dimethyl lignoceric acid => CO2 + Coenzyme A + H2O + 2 Nicotinamide adenine dinucleotide phosphate + Tri-methyl hexacosanoate  (cytosol)
   Genes: WP_055120023.1

4. FASm280
   3 H+ + (S)-Methylmalonyl-CoA + 2 Nicotinamide adenine dinucleotide phosphate - reduced + Tri-methyl hexacosanoate => CO2 + Coenzyme A + H2O + 2 Nicotinamide adenine dinucleotide phosphate + Tetra-methyl octacosanoate  (cytosol)
   Genes: WP_055120023.1

5. PDIMAS
   2 H+ + 2 Tetra-methyl octacosanoate + Phthiocerol A => 2 H2O + Phthiocerol dimycocerosate A (Mtb)  (cytosol)

6. GGLUCT2
   5 L Glutamyl L alanine => L-Alanine + 5-Oxoproline  (cytosol)

7. PREPTHS
   14 H+ + 2 Malonyl-CoA + 2 (S)-Methylmalonyl-CoA + 10 Nicotinamide adenine dinucleotide phosphate - reduced + Eicosanoyl-ACP (n-C20:0) => 2 CO2 + 4 Coenzyme A + 5 H2O + 10 Nicotinamide adenine dinucleotide phosphate + Phthiocerol precursor bound ACP  (cytosol)

8. PREPHACPH
   H2O + Phthiocerol precursor bound ACP => Acyl carrier protein + H+ + Phthiocerol precursor  (cytosol)

9. PHTHDLS
   H+ + Phthiocerol precursor => CO2 + Phthiodolone  (cytosol)

10. PHTHS
   S-Adenosyl-L-methionine + Nicotinamide adenine dinucleotide phosphate - reduced + Phthiodolone => S-Adenosyl-L-homocysteine + Nicotinamide adenine dinucleotide phosphate + Phthiocerol A  (cytosol)